Organism: Mycolicibacterium neoaurum VKM Ac-1815D. Proteins placed by automatic annotation (unreviewed entries).

Sub-pathway: L-glutamate 5-semialdehyde from L-glutamate
Step 1 of 2: glutamate 5-kinase (EC 2.7.2.11). Genes: proB (D174_19145, V5XFH4)
  L-glutamate + ATP = L-glutamyl 5-phosphate + ADP [RHEA:14877]
Step 2 of 2: glutamate-5-semialdehyde dehydrogenase (EC 1.2.1.41). Genes: proA (D174_19100, V5XDQ2)
  L-glutamate 5-semialdehyde + phosphate + NADP(+) = L-glutamyl 5-phosphate + NADPH + H(+) [RHEA:19541]

Sub-pathway: L-proline from L-glutamate 5-semialdehyde
Step 1 of 1: pyrroline-5-carboxylate reductase (EC 1.5.1.2). Genes: proC (D174_05440, V5X8S3)
  L-proline + NADP(+) = (S)-1-pyrroline-5-carboxylate + NADPH + 2 H(+) [RHEA:14109]
  L-proline + NAD(+) = (S)-1-pyrroline-5-carboxylate + NADH + 2 H(+) [RHEA:14105]

Not placed at a step:
Other members. Genes: D174_06560 (V5X8B5)

Pathway: L-proline biosynthesis (amino-acid biosynthesis) in Mycolicibacterium neoaurum VKM Ac-1815D.
